Calvin cycle in Polarella glacialis

Class: Carbohydrate biosynthesis. Proteins placed by automatic annotation (unreviewed entries).

Member: phosphoribulokinase (EC 2.7.1.19). Genes: PGLA1383_LOCUS17344 (A0A813EEG9), PGLA1383_LOCUS20242 (A0A813ELY1), PGLA1383_LOCUS22228 (A0A813EPW0), PGLA1383_LOCUS22227 (A0A813F0U7), PGLA1383_LOCUS27872 (A0A813F908), PGLA1383_LOCUS27870 (A0A813FB68), PGLA1383_LOCUS27871 (A0A813FDY0), PGLA1383_LOCUS33322 (A0A813FS64), PGLA1383_LOCUS37684 (A0A813FZY4), PGLA1383_LOCUS37683 (A0A813G109), PGLA1383_LOCUS37687 (A0A813G226), PGLA1383_LOCUS37686 (A0A813G5V2), PGLA1383_LOCUS37682 (A0A813G775), PGLA1383_LOCUS37685 (A0A813GBN6), PGLA1383_LOCUS50819 (A0A813HB50), PGLA1383_LOCUS50858 (A0A813HBM7), PGLA1383_LOCUS58115 (A0A813HZ48)
  D-ribulose 5-phosphate + ATP = D-ribulose 1,5-bisphosphate + ADP + H(+) [RHEA:19365]
